One subsystem of 1032071.3 (emmamglass/PATHGENN), a genome-scale metabolic model of Arcobacter thermotolerans D2610: 10 reactions and 10 genes.
The model file names no subsystems; reactions are grouped by the subsystem or pathway that their identifiers have in BiGG, VMH, KEGG or MetaCyc, so a group may be only a fragment of its pathway.
The model names genes by KEGG entries, such as brv:CFK39_02840. These are probably homologs, not this organism's own genes.

1. UDP-glucose:glycogen 4-alpha-D-glucosyltransferase, EC 2.4.1.11, 2.4.1.12, 2.4.1.168
   UDP → UDP-glucose  (cytosol)
   Genes: brv:CFK39_02840 or rin:ACS15_2520

2. D-xylose xylohydrolase, EC 3.2.1.37
   H2O → beta-D-Xylose  (cytosol)
   Genes: eav:EH197_02955 or ecas:ECBG_00066

3. beta-D-Glucose 1-phosphate 1,6-phosphomutase, EC 5.4.2.6
   beta-D-Glucose 1-phosphate ⇌ beta-D-Glucose 6-phosphate  (cytosol)
   Genes: falb:HYN59_11795

4. Beta-1,3-Glucan Exo-Hydrolase, EC 3.2.1.3, 3.2.1.58, 3.2.1.59
   H2O → ALPHA-D-GLUCOSE  (cytosol)
   Genes: spon:HME9304_00526 or hyt:HXX25_10295

5. maltose glucohydrolase, EC 3.2.1.20
   Maltose + H2O ⇌ 2 ALPHA-D-GLUCOSE  (cytosol)
   Genes: dco:SAMEA4475696_1400

6. R06088, EC 3.2.1.20, 3.2.1.26, 3.2.1.48
   H2O + Sucrose ⇌ FRUCTOSE + ALPHA-D-GLUCOSE  (cytosol)
   Genes: dco:SAMEA4475696_1400

7. 1,3-beta-D-Glucan glucanohydrolase, EC 3.2.1.3, 3.2.1.39, 3.2.1.59
   H2O → D-Glucose  (cytosol)
   Genes: spon:HME9304_00526 or hyt:HXX25_10295

8. UDP glucuronic epimerase, EC 5.1.3.6
   UDPglucuronate ⇌ UDPgalacturonate  (cytosol)
   Genes: deo:CAY53_10930

9. Ctp:Alpha-D-Glucose-1-Phosphate Cytidylyltransferase, EC 2.7.7.33
   CTP + Glucose-1-phosphate ⇌ CDP-glucose + PPi  (cytosol)
   Genes: ccoc:CCON33237_0119

10. 1,4-Alpha-D-Glucan:1,4-Alpha-D-Glucan 6-Alpha-D-(1,4-Alpha-D-Glucano)-Transferase, EC 2.4.1.18
   Amylose ⇌ Starch  (cytosol)

Genes: brv:CFK39_02840, rin:ACS15_2520, eav:EH197_02955, ecas:ECBG_00066, falb:HYN59_11795, spon:HME9304_00526, hyt:HXX25_10295, dco:SAMEA4475696_1400, deo:CAY53_10930, ccoc:CCON33237_0119

Subsystem: Starch and sucrose metabolism